Organism: Durio zibethinus
Source: MapMan bin assignment (PLAZA 5.0)

Component RFC1 (1):
Duzib114G0826

Component RFC2 (1):
Duzib068G0329

Component RFC3 (1):
Duzib128G0536

Component RFC4 (1):
Duzib093G1303

Component RFC5 (2):
Duzib093G0261, Duzib116G0621

MapMan bin: Cell cycle organisation > DNA replication > elongation > DNA-tracking platform > PCNA sliding clamp loader complex
Identifier: 13.2.3.4.2
Parent bin: Cell cycle organisation > DNA replication > elongation > DNA-tracking platform
Child terms with annotated genes: Cell cycle organisation > DNA replication > elongation > DNA-tracking platform > PCNA sliding clamp loader complex > component RFC1 (1); Cell cycle organisation > DNA replication > elongation > DNA-tracking platform > PCNA sliding clamp loader complex > component RFC2 (1); Cell cycle organisation > DNA replication > elongation > DNA-tracking platform > PCNA sliding clamp loader complex > component RFC3 (1); Cell cycle organisation > DNA replication > elongation > DNA-tracking platform > PCNA sliding clamp loader complex > component RFC4 (1); Cell cycle organisation > DNA replication > elongation > DNA-tracking platform > PCNA sliding clamp loader complex > component RFC5 (2)
